D-ribose degradation in Kuraishia capsulata CBS 1993

Class: Carbohydrate metabolism. Proteins placed by automatic annotation (unreviewed entries).

Sub-pathway: D-ribose 5-phosphate from beta-D-ribopyranose
Step 2 of 2: ribokinase (EC 2.7.1.15). Genes: RBK1 (KUCA_T00002756001, W6MNZ3)
  D-ribose + ATP = D-ribose 5-phosphate + ADP + H(+) [RHEA:13697]
